Lipopolysaccharide biosynthesis - Chryseobacterium manosquense
KEGG pathway cmaq00540
Organism: Chryseobacterium manosquense (Prokaryotes > Bacteria > Bacteroidota > Chryseobacterium)
The steps and any description are KEGG's general ones. This genome's genes are matched to them by orthology.
Only part of this genome's gene assignments is listed here.
Class: Metabolism > Glycan biosynthesis and metabolism

## Reactions
* UDP-N-acetyl-alpha-D-glucosamine => UDP-3-O-(3-hydroxytetradecanoyl)-N-acetylglucosamine. (3R)-3-Hydroxytetradecanoyl-[acyl-carrier protein] + UDP-N-acetyl-alpha-D-glucosamine <=> Acyl-carrier protein + UDP-3-O-(3-hydroxytetradecanoyl)-N-acetylglucosamine (R04567, EC 2.3.1.129). Catalysed by UDP-N-acetylglucosamine acyltransferase: lpxA (H0S70_13600).
* UDP-2,3-bis(3-hydroxytetradecanoyl)glucosamine + Lipid X => Lipid A disaccharide. UDP-2,3-bis(3-hydroxytetradecanoyl)glucosamine + Lipid X <=> UDP + Lipid A disaccharide (R04606, EC 2.4.1.182). Catalysed by lipid-A-disaccharide synthase: lpxB (H0S70_08750).
* Lipid A disaccharide => 2,3,2'3'-Tetrakis(3-hydroxytetradecanoyl)-D-glucosaminyl-1,6-beta-D-glucosamine 1,4'-bisphosphate. ATP + Lipid A disaccharide <=> ADP + 2,3,2'3'-Tetrakis(3-hydroxytetradecanoyl)-D-glucosaminyl-1,6-beta-D-glucosamine 1,4'-bisphosphate (R04657, EC 2.7.1.130). Catalysed by tetraacyldisaccharide 4'-kinase: lpxK (H0S70_08480).
